EMBL GEMs Desulfosporosinus acidiphilus SJ4: Pyrimidine metabolism
Organism: Desulfosporosinus acidiphilus SJ4
3 reactions and 3 genes.
The model file names no subsystems; reactions are grouped by the subsystem or pathway that their identifiers have in BiGG, VMH, KEGG or MetaCyc, so a group may be only a fragment of its pathway.

1. DCMP deaminase (DCMPDA), EC 3.5.4.12
   DCMP + H+ + H2O <=> DUMP + Ammonium  (cytosol)
   Genes: WP_014829450.1

2. Pyrimidine-nucleoside phosphorylase (cytosine) (PYNP1), EC 2.4.2.2
   Cytosine + Alpha-D-Ribose 1-phosphate => Cytidine + Phosphate  (cytosol)
   Genes: WP_014828195.1

3. Uridine kinase (ITP:Uridine) (URIK3), EC 2.7.1.48
   ITP + Uridine => H+ + IDP + UMP  (cytosol)
   Genes: WP_014828049.1

Genes: WP_014829450.1, WP_014828195.1, WP_014828049.1